MapMan bin: Protein biosynthesis > organelle machinery > peptide deformylation
Species: Secale cereale
Database: MapMan bin assignment (PLAZA 5.0)
Identifier: 17.7.6
Parent bin: Protein biosynthesis > organelle machinery
Child terms with annotated genes: Protein biosynthesis > organelle machinery > peptide deformylation > formylmethionine deformylase (PDF) (2)

Protein biosynthesis > organelle machinery > peptide deformylation > formylmethionine deformylase (PDF) (2):
GWHGASIY015317 GWHGASIY018443
